# Monobactam biosynthesis - Mycolicibacterium insubricum
KEGG pathway mij00261
Organism: Mycolicibacterium insubricum (Prokaryotes > Bacteria > Actinomycetota > Mycolicibacterium)
Projected from a reference pathway through KEGG orthologs, so not all of it need apply to this organism.
Class: Metabolism > Biosynthesis of other secondary metabolites

Monobactams are beta-lactam antibiotics containing a monocyclic beta-lactam nucleus, which is structurally different from penicillin and cephalosporin core structures with another fused ring. This diagram shows biosynthesis of nocardicin A, a naturally occurring monobactam, via the pentapeptide formed by condensation of L-4-hydroxyphenylglycine (L-pHPG), L-arginine and L-serine. Other naturally occurring monobactams are also shown but the biosynthetic pathway is not yet fully characterized. Sulfazecin and other 3-aminomonobactamic acid derivatives are derived from serine or threonine, and tabtoxinine-beta-lactam is a phytotoxin. Aztreonam, a synthetic monobactam originally isolated as SQ 26,180 from Chromobacterium violaceum, is the first clinically used monobactam.

Reactions:
  L-4-Hydroxyphenylglycine + L-Arginine + L-Serine => Nocardicin G. 5 ATP + 3 L-4-Hydroxyphenylglycine + L-Arginine + L-Serine + H2O <=> 5 AMP + 5 Diphosphate + Nocardicin G + L-4-Hydroxyphenylglycyl-L-arginine (R10880). Catalysed by MbtH protein: MINS_33100.
  L-Aspartate => 4-Phospho-L-aspartate. ATP + L-Aspartate <=> ADP + 4-Phospho-L-aspartate (R00480, EC 2.7.2.4). Catalysed by aspartate kinase: ask (MINS_02990).
  Sulfate => Adenylyl sulfate. ATP + Sulfate <=> Diphosphate + Adenylyl sulfate (R00529, EC 2.7.7.4). Catalysed by bifunctional enzyme CysN/CysC: cysNC (MINS_36890); sulfate adenylyltransferase subunit 2: cysD (MINS_36900).
  Pyruvate + L-Aspartate 4-semialdehyde => (2S,4S)-4-Hydroxy-2,3,4,5-tetrahydrodipicolinate. L-Aspartate 4-semialdehyde + Pyruvate <=> (2S,4S)-4-Hydroxy-2,3,4,5-tetrahydrodipicolinate + H2O (R10147, EC 4.3.3.7). Catalysed by 4-hydroxy-tetrahydrodipicolinate synthase: MINS_11400, dapA (MINS_21940), MINS_42190.
  (2S,4S)-4-Hydroxy-2,3,4,5-tetrahydrodipicolinate => 2,3,4,5-Tetrahydrodipicolinate. 2,3,4,5-Tetrahydrodipicolinate + NAD+ + H2O <=> (2S,4S)-4-Hydroxy-2,3,4,5-tetrahydrodipicolinate + NADH + H+ (R04198, EC 1.17.1.8). Catalysed by 4-hydroxy-tetrahydrodipicolinate reductase: dapB_2 (MINS_18910), dapB_4 (MINS_21810).
  (2S,4S)-4-Hydroxy-2,3,4,5-tetrahydrodipicolinate => 2,3,4,5-Tetrahydrodipicolinate. 2,3,4,5-Tetrahydrodipicolinate + NADP+ + H2O <=> (2S,4S)-4-Hydroxy-2,3,4,5-tetrahydrodipicolinate + NADPH + H+ (R04199, EC 1.17.1.8). Catalysed by 4-hydroxy-tetrahydrodipicolinate reductase: dapB_2, dapB_4.

Other genes on the map:
  asd (MINS_02980): aspartate-semialdehyde dehydrogenase [K00133; EC 1.2.1.11]
